Organism: Ceratophyllum demersum
Source: MapMan bin assignment (PLAZA 5.0)

Genes assigned to this bin (6):
CDE02G1342, CDE05G0587, CDE05G1883, CDE06G1556, CDE08G1685, CDE11G0211

MapMan bin: Chromatin organisation > post-translational histone modification > histone lysine methylation > JmjC group histone demethylase activities > histone demethylase (KDM3)
Identifier: 12.3.3.8.1
Parent bin: Chromatin organisation > post-translational histone modification > histone lysine methylation > JmjC group histone demethylase activities
